S-adenosyl-L-methionine biosynthesis in Pan paniscus

Class: Amino-acid biosynthesis. Proteins placed by automatic annotation (unreviewed entries).

Sub-pathway: S-adenosyl-L-methionine from L-methionine
Step 1 of 1: methionine adenosyltransferase (EC 2.5.1.6). Genes: ENSPPAG00000029317.1 (A0A2R9A4P2), ENSPPAG00000041128.1 (A0A2R9C4C8)
  L-methionine + ATP + H2O = S-adenosyl-L-methionine + phosphate + diphosphate [RHEA:21080]

Not placed at a step:
Other members. Genes: ENSPPAG00000044053.1 (A0A2R9CM17)
